Fatty acid beta-oxidation in Methylobacterium aquaticum

Class: Lipid metabolism. Proteins placed by automatic annotation (unreviewed entries).

Member: 3-hydroxyacyl-CoA dehydrogenase (EC 1.1.1.35). Genes: fadB (Maq22A_c09810, A0A0C6EYH5), fadB (Maq22A_1p33105, A0A0C6FTP3), VP06_00910 (A0A0J6T1Q7), VP06_31030 (A0A0J6UMV2)
  a (3S)-3-hydroxyacyl-CoA + NAD(+) = a 3-oxoacyl-CoA + NADH + H(+) [RHEA:22432]
